Organism: Homo sapiens

Components:
1. BPIFB2 (BPI fold-containing family B member 2, UniProt Q8N4F0)
2. ITLN2 (Intelectin-2, UniProt Q8WWU7)

hu.MAP: huMAP3_07650.1
Evidence: machine learning method evidence used in automatic assertion (ECO:0008004)

Complex: Predicted complex BPIFB2-ITLN2
Complex Portal accession: CPX-22776